A KEGG organism pathway
Organism: Pseudoprevotella muciniphila (Prokaryotes > Bacteria > Bacteroidota > Pseudoprevotella)
Derived from the reference map by orthology, which does not show that the pathway is active here.

[Reactions]
L-Tyrosine => L-Tyrosyl-tRNA(Tyr). ATP + L-Tyrosine + tRNA(Tyr) <=> AMP + Diphosphate + L-Tyrosyl-tRNA(Tyr) (R02918, EC 6.1.1.1). Catalysed by tyrosyl-tRNA synthetase: C7Y71_006135.
L-Alanine => L-Alanyl-tRNA. ATP + L-Alanine + tRNA(Ala) <=> AMP + Diphosphate + L-Alanyl-tRNA (R03038, EC 6.1.1.7). Catalysed by alanyl-tRNA synthetase: C7Y71_008945.
L-Arginine => L-Arginyl-tRNA(Arg). ATP + L-Arginine + tRNA(Arg) <=> AMP + Diphosphate + L-Arginyl-tRNA(Arg) (R03646, EC 6.1.1.19). Catalysed by arginyl-tRNA synthetase: C7Y71_007105.
L-Asparagine => L-Asparaginyl-tRNA(Asn). ATP + L-Asparagine + tRNA(Asn) <=> AMP + Diphosphate + L-Asparaginyl-tRNA(Asn) (R03648, EC 6.1.1.22). Catalysed by asparaginyl-tRNA synthetase: C7Y71_011265.
L-Cysteine => L-Cysteinyl-tRNA(Cys). ATP + L-Cysteine + tRNA(Cys) <=> AMP + Diphosphate + L-Cysteinyl-tRNA(Cys) (R03650, EC 6.1.1.16). Catalysed by cysteinyl-tRNA synthetase: C7Y71_008095.
L-Glutamine => Glutaminyl-tRNA. ATP + L-Glutamine + tRNA(Gln) <=> AMP + Diphosphate + Glutaminyl-tRNA (R03652, EC 6.1.1.18). Catalysed by glutaminyl-tRNA synthetase: C7Y71_000875.
Glycine => Glycyl-tRNA(Gly). ATP + Glycine + tRNA(Gly) <=> AMP + Diphosphate + Glycyl-tRNA(Gly) (R03654, EC 6.1.1.14). Catalysed by glycyl-tRNA synthetase: C7Y71_010240.
L-Histidine => L-Histidyl-tRNA(His). ATP + L-Histidine + tRNA(His) <=> AMP + Diphosphate + L-Histidyl-tRNA(His) (R03655, EC 6.1.1.21). Catalysed by histidyl-tRNA synthetase: C7Y71_006365.
L-Isoleucine => L-Isoleucyl-tRNA(Ile). ATP + L-Isoleucine + tRNA(Ile) <=> AMP + Diphosphate + L-Isoleucyl-tRNA(Ile) (R03656, EC 6.1.1.5). Catalysed by isoleucyl-tRNA synthetase: C7Y71_000430.
L-Leucine => L-Leucyl-tRNA. ATP + L-Leucine + tRNA(Leu) <=> AMP + Diphosphate + L-Leucyl-tRNA (R03657, EC 6.1.1.4). Catalysed by leucyl-tRNA synthetase: C7Y71_006245.
L-Lysine => L-Lysyl-tRNA. ATP + L-Lysine + tRNA(Lys) <=> AMP + Diphosphate + L-Lysyl-tRNA (R03658, EC 6.1.1.6). Catalysed by lysyl-tRNA synthetase, class II: lysS (C7Y71_011690).
L-Methionine => L-Methionyl-tRNA. ATP + L-Methionine + tRNA(Met) <=> AMP + Diphosphate + L-Methionyl-tRNA (R03659, EC 6.1.1.10). Catalysed by methionyl-tRNA synthetase: C7Y71_006275.
L-Methionyl-tRNA + 10-Formyltetrahydrofolate <=> Tetrahydrofolate + N-Formylmethionyl-tRNA (R03940, EC 2.1.2.9). Catalysed by methionyl-tRNA formyltransferase: C7Y71_000365.
L-Phenylalanine => L-Phenylalanyl-tRNA(Phe). ATP + L-Phenylalanine + tRNA(Phe) <=> AMP + Diphosphate + L-Phenylalanyl-tRNA(Phe) (R03660, EC 6.1.1.20). Catalysed by phenylalanyl-tRNA synthetase alpha chain: C7Y71_002250; phenylalanyl-tRNA synthetase beta chain: C7Y71_000345.
L-Proline => L-Prolyl-tRNA(Pro). ATP + L-Proline + tRNA(Pro) <=> AMP + Diphosphate + L-Prolyl-tRNA(Pro) (R03661, EC 6.1.1.15). Catalysed by prolyl-tRNA synthetase: C7Y71_001170.
L-Serine => L-Seryl-tRNA(Ser). ATP + L-Serine + tRNA(Ser) <=> AMP + Diphosphate + L-Seryl-tRNA(Ser) (R03662, EC 6.1.1.11). Catalysed by seryl-tRNA synthetase: C7Y71_001405.
L-Threonine => L-Threonyl-tRNA(Thr). ATP + L-Threonine + tRNA(Thr) <=> AMP + Diphosphate + L-Threonyl-tRNA(Thr) (R03663, EC 6.1.1.3). Catalysed by threonyl-tRNA synthetase: thrS (C7Y71_003090).
L-Tryptophan => L-Tryptophanyl-tRNA(Trp). ATP + L-Tryptophan + tRNA(Trp) <=> AMP + Diphosphate + L-Tryptophanyl-tRNA(Trp) (R03664, EC 6.1.1.2). Catalysed by tryptophanyl-tRNA synthetase: trpS (C7Y71_010070).
L-Valine => L-Valyl-tRNA(Val). ATP + L-Valine + tRNA(Val) <=> AMP + Diphosphate + L-Valyl-tRNA(Val) (R03665, EC 6.1.1.9). Catalysed by valyl-tRNA synthetase: C7Y71_001755.
L-Aspartate => L-Aspartyl-tRNA(Asp). tRNA(Asp) + L-Aspartate + ATP <=> L-Aspartyl-tRNA(Asp) + Diphosphate + AMP (R05577, EC 6.1.1.12). Catalysed by aspartyl-tRNA synthetase: aspS (C7Y71_001480).
L-Glutamate => L-Glutamyl-tRNA(Glu). tRNA(Glu) + L-Glutamate + ATP <=> L-Glutamyl-tRNA(Glu) + Diphosphate + AMP (R05578, EC 6.1.1.17). Catalysed by glutamyl-tRNA synthetase: C7Y71_007005.
L-Serine => L-Seryl-tRNA(Sec). ATP + L-Serine + tRNA(Sec) <=> AMP + Diphosphate + L-Seryl-tRNA(Sec) (R08218, EC 6.1.1.11). Catalysed by seryl-tRNA synthetase: C7Y71_001405.

[Other genes on the map]
C7Y71_002595: tRNA-Ala [K14218]
C7Y71_007460: tRNA-Ala [K14218]
C7Y71_010820: tRNA-Ala [K14218]
C7Y71_001375: tRNA-Arg [K14219]
C7Y71_003835: tRNA-Arg [K14219]
C7Y71_003840: tRNA-Arg [K14219]
C7Y71_007920: tRNA-Arg [K14219]
C7Y71_008895: tRNA-Arg [K14219]
C7Y71_008195: tRNA-Asn [K14220]
C7Y71_008200: tRNA-Asn [K14220]
C7Y71_010060: tRNA-Asp [K14221]
C7Y71_000500: tRNA-Cys [K14222]
C7Y71_010630: tRNA-Gln [K14223]
C7Y71_000905: tRNA-Glu [K14224]
C7Y71_001350: tRNA-Gly [K14225]
C7Y71_001365: tRNA-Gly [K14225]
C7Y71_001665: tRNA-Gly [K14225]
C7Y71_009400: tRNA-Gly [K14225]
C7Y71_003845: tRNA-His [K14226]
C7Y71_002600: tRNA-Ile [K14227]
C7Y71_010815: tRNA-Ile [K14227]
C7Y71_001355: tRNA-Leu [K14228]
C7Y71_001360: tRNA-Leu [K14228]
C7Y71_005830: tRNA-Leu [K14228]
C7Y71_008780: tRNA-Leu [K14228]
C7Y71_010230: tRNA-Leu [K14228]
C7Y71_002635: tRNA-Lys [K14229]
C7Y71_010115: tRNA-Lys [K14229]
C7Y71_000410: tRNA-Met [K14230]
C7Y71_001100: tRNA-Met [K14230]
C7Y71_005070: tRNA-Met [K14230]
C7Y71_006120: tRNA-Met [K14230]
C7Y71_009040: tRNA-Met [K14230]
C7Y71_008885: tRNA-Phe [K14231]
C7Y71_001185: tRNA-Pro [K14232]
C7Y71_005165: tRNA-Pro [K14232]
C7Y71_009755: tRNA-Pro [K14232]
C7Y71_000580: tRNA-Ser [K14233]
C7Y71_001120: tRNA-Ser [K14233]
C7Y71_003240: tRNA-Ser [K14233]
C7Y71_005305: tRNA-Ser [K14233]
C7Y71_000740: tRNA-Thr [K14234]
C7Y71_001770: tRNA-Thr [K14234]
C7Y71_009405: tRNA-Thr [K14234]
C7Y71_009415: tRNA-Trp [K14235]
C7Y71_003055: tRNA-Tyr [K14236]
C7Y71_009395: tRNA-Tyr [K14236]
C7Y71_000415: tRNA-Val [K14237]
C7Y71_000420: tRNA-Val [K14237]
C7Y71_000425: tRNA-Val [K14237]

The pathway described above: Aminoacyl-tRNA biosynthesis - Pseudoprevotella muciniphila
KEGG pathway alq00970
Class: Genetic Information Processing > Translation
